Pyridoxine 5'-phosphate biosynthesis in Candidatus Accumulibacter cognatus

Class: Cofactor biosynthesis. Proteins placed by automatic annotation (unreviewed entries).

Sub-pathway: pyridoxine 5'-phosphate from D-erythrose 4-phosphate
Step 4 of 5: 4-hydroxythreonine-4-phosphate dehydrogenase (EC 1.1.1.262). Genes: pdxA1 (AW06_000546, A0A080MCH4)
  4-(phosphooxy)-L-threonine + NAD(+) = 3-amino-2-oxopropyl phosphate + CO2 + NADH [RHEA:32275]
Step 5 of 5: pyridoxine 5'-phosphate synthase (EC 2.6.99.2). Genes: pdxJ (AW06_002944, A0A080M4J9)
  3-amino-2-oxopropyl phosphate + 1-deoxy-D-xylulose 5-phosphate = pyridoxine 5'-phosphate + phosphate + 2 H2O + H(+) [RHEA:15265]
